Lelliottia_amnigena_S43_bc43_testmultiplegenomes (TheMEMOLab/SalmonMicrobialGenomeAtlas_SMGA): Exchange/demand reaction
Organism: Lelliottia amnigena
156 reactions and 185 genes.

- ATP + Water => ADP + proton + hydrogenphosphate in the cytosol. Demand for ATP, Cytosolic, no gene assigned.
- => DNA replication in the cytosol. DNA replication, encoded by Lelliottia_amnigena_S43_bc43__testmultiplegenomes.RAST.CDS.5936 or (Lelliottia_amnigena_S43_bc43__testmultiplegenomes.RAST.CDS.5112 and (Lelliottia_amnigena_S43_bc43__testmultiplegenomes.RAST.CDS.5115 or Lelliottia_amnigena_S43_bc43__testmultiplegenomes.RAST.CDS.5114) and Lelliottia_amnigena_S43_bc43__testmultiplegenomes.RAST.CDS.185 and (Lelliottia_amnigena_S43_bc43__testmultiplegenomes.RAST.CDS.6231 or Lelliottia_amnigena_S43_bc43__testmultiplegenomes.RAST.CDS.6230 or Lelliottia_amnigena_S43_bc43__testmultiplegenomes.RAST.CDS.6232 or Lelliottia_amnigena_S43_bc43__testmultiplegenomes.RAST.CDS.6234 or Lelliottia_amnigena_S43_bc43__testmultiplegenomes.RAST.CDS.6233) and (Lelliottia_amnigena_S43_bc43__testmultiplegenomes.RAST.CDS.2078 or Lelliottia_amnigena_S43_bc43__testmultiplegenomes.RAST.CDS.2077) and (Lelliottia_amnigena_S43_bc43__testmultiplegenomes.RAST.CDS.7314 or Lelliottia_amnigena_S43_bc43__testmultiplegenomes.RAST.CDS.7313) and Lelliottia_amnigena_S43_bc43__testmultiplegenomes.RAST.CDS.4930 and (Lelliottia_amnigena_S43_bc43__testmultiplegenomes.RAST.CDS.6514 or Lelliottia_amnigena_S43_bc43__testmultiplegenomes.RAST.CDS.6513 or Lelliottia_amnigena_S43_bc43__testmultiplegenomes.RAST.CDS.6515) and (Lelliottia_amnigena_S43_bc43__testmultiplegenomes.RAST.CDS.1317 or Lelliottia_amnigena_S43_bc43__testmultiplegenomes.RAST.CDS.1318 or Lelliottia_amnigena_S43_bc43__testmultiplegenomes.RAST.CDS.1316 or Lelliottia_amnigena_S43_bc43__testmultiplegenomes.RAST.CDS.1315) and (Lelliottia_amnigena_S43_bc43__testmultiplegenomes.RAST.CDS.5885 or Lelliottia_amnigena_S43_bc43__testmultiplegenomes.RAST.CDS.5883 or Lelliottia_amnigena_S43_bc43__testmultiplegenomes.RAST.CDS.5887 or Lelliottia_amnigena_S43_bc43__testmultiplegenomes.RAST.CDS.5886 or Lelliottia_amnigena_S43_bc43__testmultiplegenomes.RAST.CDS.5884) and Lelliottia_amnigena_S43_bc43__testmultiplegenomes.RAST.CDS.5111) or (Lelliottia_amnigena_S43_bc43__testmultiplegenomes.RAST.CDS.899 or Lelliottia_amnigena_S43_bc43__testmultiplegenomes.RAST.CDS.2459) or (Lelliottia_amnigena_S43_bc43__testmultiplegenomes.RAST.CDS.5607 or Lelliottia_amnigena_S43_bc43__testmultiplegenomes.RAST.CDS.5605 or Lelliottia_amnigena_S43_bc43__testmultiplegenomes.RAST.CDS.5606 or Lelliottia_amnigena_S43_bc43__testmultiplegenomes.RAST.CDS.5608 or Lelliottia_amnigena_S43_bc43__testmultiplegenomes.RAST.CDS.5604) or Lelliottia_amnigena_S43_bc43__testmultiplegenomes.RAST.CDS.5488 or Lelliottia_amnigena_S43_bc43__testmultiplegenomes.RAST.CDS.4135 or (Lelliottia_amnigena_S43_bc43__testmultiplegenomes.RAST.CDS.3854 or Lelliottia_amnigena_S43_bc43__testmultiplegenomes.RAST.CDS.3852 or Lelliottia_amnigena_S43_bc43__testmultiplegenomes.RAST.CDS.3853 or Lelliottia_amnigena_S43_bc43__testmultiplegenomes.RAST.CDS.3855).
- => Protein biosynthesis in the cytosol. Protein biosynthesis, encoded by (Lelliottia_amnigena_S43_bc43__testmultiplegenomes.RAST.CDS.4309 and Lelliottia_amnigena_S43_bc43__testmultiplegenomes.RAST.CDS.492 and Lelliottia_amnigena_S43_bc43__testmultiplegenomes.RAST.CDS.5110 and Lelliottia_amnigena_S43_bc43__testmultiplegenomes.RAST.CDS.7556 and Lelliottia_amnigena_S43_bc43__testmultiplegenomes.RAST.CDS.7558 and Lelliottia_amnigena_S43_bc43__testmultiplegenomes.RAST.CDS.4295 and Lelliottia_amnigena_S43_bc43__testmultiplegenomes.RAST.CDS.4294 and Lelliottia_amnigena_S43_bc43__testmultiplegenomes.RAST.CDS.4027 and Lelliottia_amnigena_S43_bc43__testmultiplegenomes.RAST.CDS.4310 and Lelliottia_amnigena_S43_bc43__testmultiplegenomes.RAST.CDS.5570 and Lelliottia_amnigena_S43_bc43__testmultiplegenomes.RAST.CDS.4299 and Lelliottia_amnigena_S43_bc43__testmultiplegenomes.RAST.CDS.4272 and Lelliottia_amnigena_S43_bc43__testmultiplegenomes.RAST.CDS.4173 and (Lelliottia_amnigena_S43_bc43__testmultiplegenomes.RAST.CDS.4300 or Lelliottia_amnigena_S43_bc43__testmultiplegenomes.RAST.CDS.4301) and Lelliottia_amnigena_S43_bc43__testmultiplegenomes.RAST.CDS.38 and Lelliottia_amnigena_S43_bc43__testmultiplegenomes.RAST.CDS.4297 and Lelliottia_amnigena_S43_bc43__testmultiplegenomes.RAST.CDS.35 and (Lelliottia_amnigena_S43_bc43__testmultiplegenomes.RAST.CDS.4278 or Lelliottia_amnigena_S43_bc43__testmultiplegenomes.RAST.CDS.4276 or Lelliottia_amnigena_S43_bc43__testmultiplegenomes.RAST.CDS.4277) and Lelliottia_amnigena_S43_bc43__testmultiplegenomes.RAST.CDS.4298 and Lelliottia_amnigena_S43_bc43__testmultiplegenomes.RAST.CDS.6952 and (Lelliottia_amnigena_S43_bc43__testmultiplegenomes.RAST.CDS.4291 or Lelliottia_amnigena_S43_bc43__testmultiplegenomes.RAST.CDS.4290) and Lelliottia_amnigena_S43_bc43__testmultiplegenomes.RAST.CDS.5572 and Lelliottia_amnigena_S43_bc43__testmultiplegenomes.RAST.CDS.7299 and Lelliottia_amnigena_S43_bc43__testmultiplegenomes.RAST.CDS.1183 and (Lelliottia_amnigena_S43_bc43__testmultiplegenomes.RAST.CDS.6201 or Lelliottia_amnigena_S43_bc43__testmultiplegenomes.RAST.CDS.4929) and Lelliottia_amnigena_S43_bc43__testmultiplegenomes.RAST.CDS.2911 and Lelliottia_amnigena_S43_bc43__testmultiplegenomes.RAST.CDS.4322 and (Lelliottia_amnigena_S43_bc43__testmultiplegenomes.RAST.CDS.2498 or Lelliottia_amnigena_S43_bc43__testmultiplegenomes.RAST.CDS.2501 or Lelliottia_amnigena_S43_bc43__testmultiplegenomes.RAST.CDS.2496 or Lelliottia_amnigena_S43_bc43__testmultiplegenomes.RAST.CDS.2502 or Lelliottia_amnigena_S43_bc43__testmultiplegenomes.RAST.CDS.2500 or Lelliottia_amnigena_S43_bc43__testmultiplegenomes.RAST.CDS.2503 or Lelliottia_amnigena_S43_bc43__testmultiplegenomes.RAST.CDS.2497 or Lelliottia_amnigena_S43_bc43__testmultiplegenomes.RAST.CDS.2499) and (Lelliottia_amnigena_S43_bc43__testmultiplegenomes.RAST.CDS.6202 or Lelliottia_amnigena_S43_bc43__testmultiplegenomes.RAST.CDS.4281) and (Lelliottia_amnigena_S43_bc43__testmultiplegenomes.RAST.CDS.2623 or Lelliottia_amnigena_S43_bc43__testmultiplegenomes.RAST.CDS.2621 or Lelliottia_amnigena_S43_bc43__testmultiplegenomes.RAST.CDS.2620) and (Lelliottia_amnigena_S43_bc43__testmultiplegenomes.RAST.CDS.4264 or Lelliottia_amnigena_S43_bc43__testmultiplegenomes.RAST.CDS.4265) and Lelliottia_amnigena_S43_bc43__testmultiplegenomes.RAST.CDS.491 and (Lelliottia_amnigena_S43_bc43__testmultiplegenomes.RAST.CDS.4307 or Lelliottia_amnigena_S43_bc43__testmultiplegenomes.RAST.CDS.4308) and (Lelliottia_amnigena_S43_bc43__testmultiplegenomes.RAST.CDS.7733 or Lelliottia_amnigena_S43_bc43__testmultiplegenomes.RAST.CDS.7732) and Lelliottia_amnigena_S43_bc43__testmultiplegenomes.RAST.CDS.7557 and (Lelliottia_amnigena_S43_bc43__testmultiplegenomes.RAST.CDS.4304 or Lelliottia_amnigena_S43_bc43__testmultiplegenomes.RAST.CDS.4305) and Lelliottia_amnigena_S43_bc43__testmultiplegenomes.RAST.CDS.4072 and (Lelliottia_amnigena_S43_bc43__testmultiplegenomes.RAST.CDS.34 or Lelliottia_amnigena_S43_bc43__testmultiplegenomes.RAST.CDS.33) and (Lelliottia_amnigena_S43_bc43__testmultiplegenomes.RAST.CDS.293 or Lelliottia_amnigena_S43_bc43__testmultiplegenomes.RAST.CDS.294) and (Lelliottia_amnigena_S43_bc43__testmultiplegenomes.RAST.CDS.2515 or Lelliottia_amnigena_S43_bc43__testmultiplegenomes.RAST.CDS.2517 or Lelliottia_amnigena_S43_bc43__testmultiplegenomes.RAST.CDS.2516) and (Lelliottia_amnigena_S43_bc43__testmultiplegenomes.RAST.CDS.4400 or Lelliottia_amnigena_S43_bc43__testmultiplegenomes.RAST.CDS.4399 or Lelliottia_amnigena_S43_bc43__testmultiplegenomes.RAST.CDS.4397 or Lelliottia_amnigena_S43_bc43__testmultiplegenomes.RAST.CDS.4398 or Lelliottia_amnigena_S43_bc43__testmultiplegenomes.RAST.CDS.5426) and (Lelliottia_amnigena_S43_bc43__testmultiplegenomes.RAST.CDS.7022 or Lelliottia_amnigena_S43_bc43__testmultiplegenomes.RAST.CDS.7023) and Lelliottia_amnigena_S43_bc43__testmultiplegenomes.RAST.CDS.4306 and Lelliottia_amnigena_S43_bc43__testmultiplegenomes.RAST.CDS.4289 and (Lelliottia_amnigena_S43_bc43__testmultiplegenomes.RAST.CDS.4288 or Lelliottia_amnigena_S43_bc43__testmultiplegenomes.RAST.CDS.4287) and Lelliottia_amnigena_S43_bc43__testmultiplegenomes.RAST.CDS.3851 and Lelliottia_amnigena_S43_bc43__testmultiplegenomes.RAST.CDS.4073 and (Lelliottia_amnigena_S43_bc43__testmultiplegenomes.RAST.CDS.6281 or Lelliottia_amnigena_S43_bc43__testmultiplegenomes.RAST.CDS.6279 or Lelliottia_amnigena_S43_bc43__testmultiplegenomes.RAST.CDS.6280 or Lelliottia_amnigena_S43_bc43__testmultiplegenomes.RAST.CDS.6282) and (Lelliottia_amnigena_S43_bc43__testmultiplegenomes.RAST.CDS.4172 or Lelliottia_amnigena_S43_bc43__testmultiplegenomes.RAST.CDS.4171) and (Lelliottia_amnigena_S43_bc43__testmultiplegenomes.RAST.CDS.4293 or Lelliottia_amnigena_S43_bc43__testmultiplegenomes.RAST.CDS.4292) and Lelliottia_amnigena_S43_bc43__testmultiplegenomes.RAST.CDS.4285 and (Lelliottia_amnigena_S43_bc43__testmultiplegenomes.RAST.CDS.295 or Lelliottia_amnigena_S43_bc43__testmultiplegenomes.RAST.CDS.296) and (Lelliottia_amnigena_S43_bc43__testmultiplegenomes.RAST.CDS.6518 or Lelliottia_amnigena_S43_bc43__testmultiplegenomes.RAST.CDS.6521 or Lelliottia_amnigena_S43_bc43__testmultiplegenomes.RAST.CDS.6519 or Lelliottia_amnigena_S43_bc43__testmultiplegenomes.RAST.CDS.6520) and Lelliottia_amnigena_S43_bc43__testmultiplegenomes.RAST.CDS.4280 and Lelliottia_amnigena_S43_bc43__testmultiplegenomes.RAST.CDS.363 and (Lelliottia_amnigena_S43_bc43__testmultiplegenomes.RAST.CDS.365 or Lelliottia_amnigena_S43_bc43__testmultiplegenomes.RAST.CDS.364) and (Lelliottia_amnigena_S43_bc43__testmultiplegenomes.RAST.CDS.4138 or Lelliottia_amnigena_S43_bc43__testmultiplegenomes.RAST.CDS.4137 or Lelliottia_amnigena_S43_bc43__testmultiplegenomes.RAST.CDS.4136) and Lelliottia_amnigena_S43_bc43__testmultiplegenomes.RAST.CDS.4279 and (Lelliottia_amnigena_S43_bc43__testmultiplegenomes.RAST.CDS.4324 or Lelliottia_amnigena_S43_bc43__testmultiplegenomes.RAST.CDS.4323) and (Lelliottia_amnigena_S43_bc43__testmultiplegenomes.RAST.CDS.3425 or Lelliottia_amnigena_S43_bc43__testmultiplegenomes.RAST.CDS.3427 or Lelliottia_amnigena_S43_bc43__testmultiplegenomes.RAST.CDS.3424) and Lelliottia_amnigena_S43_bc43__testmultiplegenomes.RAST.CDS.2908 and (Lelliottia_amnigena_S43_bc43__testmultiplegenomes.RAST.CDS.2761 or Lelliottia_amnigena_S43_bc43__testmultiplegenomes.RAST.CDS.2760 or Lelliottia_amnigena_S43_bc43__testmultiplegenomes.RAST.CDS.2762) and (Lelliottia_amnigena_S43_bc43__testmultiplegenomes.RAST.CDS.3132 or Lelliottia_amnigena_S43_bc43__testmultiplegenomes.RAST.CDS.3131 or Lelliottia_amnigena_S43_bc43__testmultiplegenomes.RAST.CDS.3133) and Lelliottia_amnigena_S43_bc43__testmultiplegenomes.RAST.CDS.4296 and Lelliottia_amnigena_S43_bc43__testmultiplegenomes.RAST.CDS.5853 and Lelliottia_amnigena_S43_bc43__testmultiplegenomes.RAST.CDS.4302 and Lelliottia_amnigena_S43_bc43__testmultiplegenomes.RAST.CDS.4286 and (Lelliottia_amnigena_S43_bc43__testmultiplegenomes.RAST.CDS.7553 or Lelliottia_amnigena_S43_bc43__testmultiplegenomes.RAST.CDS.7552)) or (Lelliottia_amnigena_S43_bc43__testmultiplegenomes.RAST.CDS.5896 or Lelliottia_amnigena_S43_bc43__testmultiplegenomes.RAST.CDS.5895) or Lelliottia_amnigena_S43_bc43__testmultiplegenomes.RAST.CDS.1272 or Lelliottia_amnigena_S43_bc43__testmultiplegenomes.RAST.CDS.297.
- => RNA transcription in the cytosol. RNA transcription, encoded by (Lelliottia_amnigena_S43_bc43__testmultiplegenomes.RAST.CDS.285 or Lelliottia_amnigena_S43_bc43__testmultiplegenomes.RAST.CDS.287 or Lelliottia_amnigena_S43_bc43__testmultiplegenomes.RAST.CDS.291 or Lelliottia_amnigena_S43_bc43__testmultiplegenomes.RAST.CDS.286 or Lelliottia_amnigena_S43_bc43__testmultiplegenomes.RAST.CDS.289 or Lelliottia_amnigena_S43_bc43__testmultiplegenomes.RAST.CDS.284 or Lelliottia_amnigena_S43_bc43__testmultiplegenomes.RAST.CDS.290 or Lelliottia_amnigena_S43_bc43__testmultiplegenomes.RAST.CDS.283 or Lelliottia_amnigena_S43_bc43__testmultiplegenomes.RAST.CDS.288) and Lelliottia_amnigena_S43_bc43__testmultiplegenomes.RAST.CDS.4040 and Lelliottia_amnigena_S43_bc43__testmultiplegenomes.RAST.CDS.5109 and (Lelliottia_amnigena_S43_bc43__testmultiplegenomes.RAST.CDS.3858 or Lelliottia_amnigena_S43_bc43__testmultiplegenomes.RAST.CDS.3859 or Lelliottia_amnigena_S43_bc43__testmultiplegenomes.RAST.CDS.3856 or Lelliottia_amnigena_S43_bc43__testmultiplegenomes.RAST.CDS.3857) and (Lelliottia_amnigena_S43_bc43__testmultiplegenomes.RAST.CDS.2539 or Lelliottia_amnigena_S43_bc43__testmultiplegenomes.RAST.CDS.2541 or Lelliottia_amnigena_S43_bc43__testmultiplegenomes.RAST.CDS.2540) and (Lelliottia_amnigena_S43_bc43__testmultiplegenomes.RAST.CDS.4274 or Lelliottia_amnigena_S43_bc43__testmultiplegenomes.RAST.CDS.4273 or Lelliottia_amnigena_S43_bc43__testmultiplegenomes.RAST.CDS.4275) and (Lelliottia_amnigena_S43_bc43__testmultiplegenomes.RAST.CDS.2854 or Lelliottia_amnigena_S43_bc43__testmultiplegenomes.RAST.CDS.2853) and (Lelliottia_amnigena_S43_bc43__testmultiplegenomes.RAST.CDS.286 or Lelliottia_amnigena_S43_bc43__testmultiplegenomes.RAST.CDS.289 or Lelliottia_amnigena_S43_bc43__testmultiplegenomes.RAST.CDS.290 or Lelliottia_amnigena_S43_bc43__testmultiplegenomes.RAST.CDS.283 or Lelliottia_amnigena_S43_bc43__testmultiplegenomes.RAST.CDS.288 or Lelliottia_amnigena_S43_bc43__testmultiplegenomes.RAST.CDS.284 or Lelliottia_amnigena_S43_bc43__testmultiplegenomes.RAST.CDS.287 or Lelliottia_amnigena_S43_bc43__testmultiplegenomes.RAST.CDS.285 or Lelliottia_amnigena_S43_bc43__testmultiplegenomes.RAST.CDS.291).
Boundary reactions, cytosol, leaves the system: 5-deoxyribose; 5-Methylthio-D-ribose; Hydroquinone; KDO(2)-lipid IV(A) with laurate.
Boundary reactions, cytosol, both ways: 4,5-dihydroxy-2,3-pentanedione; Produced biomass.
Boundary reactions, extracellular space, both ways: 2-Dehydro-3-deoxy-D-gluconate; Acetate; Acetaldehyde; N-acetyl-D-glucosamine; Adenine; Adenosine; Adenosylcobalamin; D-alanine; L-alanine; D-Alanyl-D-alanine; L-arabinose; Arbutin; L-arginine; L-asparagine; L-aspartate; Biotin; butanesulfonate; benzoate; Benzamide; calcium(2+); Cob(I)alamin; Cadmium; cellobiose; L-cysteinylglycine; Citrate; Chloride; Carbon dioxide; Co2+; Cu2+; Cytidine; 2-deoxyadenosine; Deoxycytidine; Deoxyguanosine; Deoxyinosine; Deoxyuridine; ethanesulfonate; Ethanol; Fe2+; Fe3+; Ferrichrome; Folate; Formate; D-Fructose; L-Fucose 1-phosphate; Fumarate; D-Glucose 6-phosphate; D-Galactose; D-Galactonate; galactitol; D-Galacturonate; D-Glucosamine; D-glucose; D-gluconate; D-glucarate(2-); D-glucuronate; L-glutamine; L-glutamate; Glycine; glycine betaine; Glycerol; Glycerol 3-phosphate; Gly-Cys; Guanosine; Reduced glutathione; proton; Water; Hexadecanoate (n-C16:0); hexanesulfonate; Hg2+; L-histidine; Hypoxanthine; L-isoleucine; Inosine; Isethionic acid; potassium; D-lactate; L-lactate; Lactose; L-leucine; L-lysine; D-Malate; L-malate; Maltose; Maltohexaose; maltotriose; D-Mannose; D-Mannose 6-phosphate; mannotriose (beta-1,4); D-Methionine; L-methionine; L-methionine-R-sulfoxide; L-Methionine Sulfoxide; magnesium; Mn2+; D-Mannitol; methanesulfonate; Sodium; Ammonium; nickel; NMN; Nitrite; Nitrate; O2; octadecanoate (n-C18:0); Ornithine; Lead; L-phenylalanine; Protoheme; hydrogenphosphate; (R)-Pantothenate; Diphosphate; Phenylpropanoate; Phosphonate; L-proline; Putrescine; Pyridoxal; Pyruvate; D-ribose; L-Rhamnose; Salicin; D-glucitol; D-serine; L-serine; Siroheme; Shikimate; sulfate; Spermidine; Stachyose; Succinate; Sucrose; sulfoacetate; Thiamin; L-threonine; Thymine; Thymidine; Trehalose; L-tryptophan; thiosulfate(2-); tetradecanoate (n-C14:0); L-tyrosine; uracil; Uridine; L-valine; Xanthine; aldehydo-D-xylose; Zinc.